EMBL GEMs Streptomyces griseoaurantiacus M045: Citric Acid Cycle
Organism: Streptomyces griseoaurantiacus M045
11 reactions and 18 genes.
The model file names no subsystems; reactions are grouped by the subsystem or pathway that their identifiers have in BiGG, VMH, KEGG or MetaCyc, so a group may be only a fragment of its pathway.

1. Oxoglutarate dehydrogenase (dihydrolipoamide S-succinyltransferase), EC 2.3.1.61
   Coenzyme A + S Succinyldihydrolipoamide -> Succinyl-CoA + Dihydrolipoamide  (cytosol)
   Genes: WP_006143683.1

2. Succinyl-CoA synthetase (ADP-forming), EC 6.2.1.5
   ATP + Coenzyme A + Succinate <-> ADP + Phosphate + Succinyl-CoA  (cytosol)
   Genes: sucD and sucC

3. Fumarate reductase
   Fumarate + Menaquinol 8 -> Menaquinone 8 + Succinate  (cytosol)
   Genes: (OHB09_RS20315 and WP_006140740.1 and OHB09_RS20305 and sdhC) or (OHB09_RS20315 and WP_006140740.1 and WP_006142135.1 and sdhC) or (OHB09_RS20315 and WP_006140740.1 and WP_006142136.1 and sdhC)

4. Fumarate reductase, EC 1.3.99.1
   2-Demethylmenaquinol 8 + Fumarate -> 2-Demethylmenaquinone 8 + Succinate  (cytosol)
   Genes: (OHB09_RS20315 and WP_006140740.1 and OHB09_RS20305 and sdhC) or (OHB09_RS20315 and WP_006140740.1 and WP_006142135.1 and sdhC) or (OHB09_RS20315 and WP_006140740.1 and WP_006142136.1 and sdhC)

5. Fumarase, EC 4.2.1.2
   Fumarate + H2O <-> L-Malate  (cytosol)
   Genes: WP_006138096.1 or WP_006138101.1

6. Malate dehydrogenase, EC 1.1.1.37
   L-Malate + Nicotinamide adenine dinucleotide <-> H+ + Nicotinamide adenine dinucleotide - reduced + Oxaloacetate  (cytosol)
   Genes: WP_006140143.1 or OHB09_RS20130

7. Citrate synthase, EC 2.3.3.3
   Acetyl-CoA + H2O + Oxaloacetate -> Citrate + Coenzyme A + H+  (cytosol)
   Genes: WP_006143990.1 or OHB09_RS11095

8. Aconitase, EC 4.2.1.3
   Citrate <-> Isocitrate  (cytosol)
   Genes: WP_040896579.1

9. Isocitrate dehydrogenase (NADP), EC 1.1.1.42
   Isocitrate + Nicotinamide adenine dinucleotide phosphate <-> 2-Oxoglutarate + CO2 + Nicotinamide adenine dinucleotide phosphate - reduced  (cytosol)
   Genes: WP_040895710.1

10. 2 oxoglutarate decarboxylase, EC 4.1.1.71
   2-Oxoglutarate + H+ -> CO2 + Succinic semialdehyde  (cytosol)
   Genes: WP_006142350.1

11. Succinate dehydrogenase, EC 1.3.5.1
   Flavin adenine dinucleotide reduced + Fumarate -> Flavin adenine dinucleotide oxidized + Succinate  (cytosol)
   Genes: (OHB09_RS20315 and WP_006140740.1 and OHB09_RS20305 and sdhC) or (OHB09_RS20315 and WP_006140740.1 and WP_006142135.1 and sdhC) or (OHB09_RS20315 and WP_006140740.1 and WP_006142136.1 and sdhC)

Genes: WP_040896579.1, WP_006143683.1, WP_006143990.1, OHB09_RS11095, OHB09_RS20315, WP_006140740.1, OHB09_RS20305, sdhC, WP_006142135.1, WP_006142136.1, WP_006138096.1, WP_006138101.1, WP_040895710.1, WP_006140143.1, OHB09_RS20130, WP_006142350.1, sucD, sucC